Pathway: Nicotinate and nicotinamide metabolism - Pseudochrobactrum algeriensis
KEGG pathway pscq00760
Organism: Pseudochrobactrum algeriensis (Prokaryotes > Bacteria > Alphaproteobacteria > Pseudochrobactrum)
The steps and any description are KEGG's general ones. This genome's genes are matched to them by orthology.
Only part of this genome's gene assignments is listed here.
Class: Metabolism > Metabolism of cofactors and vitamins

## Reactions
  Iminoaspartate => Quinolinate. Quinolinate + 2 H2O + Orthophosphate <=> Iminoaspartate + Glycerone phosphate (R04292, EC 2.5.1.72). Catalysed by quinolinate synthase: nadA (KHQ08_06420).
  Quinolinate => Nicotinate D-ribonucleotide. Nicotinate D-ribonucleotide + Diphosphate + CO2 <=> Quinolinate + 5-Phospho-alpha-D-ribose 1-diphosphate (R03348, EC 2.4.2.19). Catalysed by nicotinate-nucleotide pyrophosphorylase (carboxylating): nadC (KHQ08_06430).
  Succinate semialdehyde => Succinate. Succinate semialdehyde + NAD+ + H2O <=> Succinate + NADH + H+ (R00713, EC 1.2.1.16). Catalysed by succinate-semialdehyde dehydrogenase / glutarate-semialdehyde dehydrogenase: KHQ08_10090, KHQ08_10675, KHQ08_18395.
  Succinate semialdehyde => Succinate. Succinate semialdehyde + NADP+ + H2O <=> Succinate + NADPH + H+ (R00714, EC 1.2.1.16, 1.2.1.79). Catalysed by succinate-semialdehyde dehydrogenase / glutarate-semialdehyde dehydrogenase: KHQ08_10090, KHQ08_10675, KHQ08_18395.
  Nicotinate D-ribonucleotide <=> Nicotinate. Nicotinate D-ribonucleotide + Diphosphate + ADP + Orthophosphate <=> Nicotinate + 5-Phospho-alpha-D-ribose 1-diphosphate + ATP + H2O + H+ (R01724, EC 6.3.4.21). Catalysed by nicotinate phosphoribosyltransferase: pncB (KHQ08_02435).
  Deamino-NAD+ => Nicotinate D-ribonucleotide. Deamino-NAD+ + H2O <=> AMP + Nicotinate D-ribonucleotide (R03004, EC 3.6.1.22, 3.6.1.9). Catalysed by NAD+ diphosphatase: nudC (KHQ08_02065); nucleoside triphosphate diphosphatase: mazG (KHQ08_09250).
  Nicotinamide => Nicotinate. Nicotinamide + H2O <=> Nicotinate + Ammonia (R01268, EC 3.5.1.19). Catalysed by nicotinamidase/pyrazinamidase: pncA (KHQ08_12010).
  NAD+ => Nicotinamide D-ribonucleotide. NAD+ + H2O <=> AMP + Nicotinamide D-ribonucleotide (R00103, EC 3.6.1.22, 3.6.1.9). Catalysed by NAD+ diphosphatase: nudC; nucleoside triphosphate diphosphatase: mazG.
  NAD+ <=> NADP+. NADPH + NAD+ + H+ <=> NADP+ + NADH + H+ (R13176, EC 7.1.1.1). Catalysed by proton-translocating NAD(P)+ transhydrogenase subunit beta: KHQ08_13705.
